One subsystem of EMBL GEMs Muricauda ruestringensis DSM 13258, a genome-scale metabolic model of Muricauda ruestringensis DSM 13258: 42 reactions and 22 genes.
The model file names no subsystems; reactions are grouped by the subsystem or pathway that their identifiers have in BiGG, VMH, KEGG or MetaCyc, so a group may be only a fragment of its pathway.

reaction | equation | compartment | EC | gene rule | PMID
Acetyl-CoA C-acyltransferase (decanoyl-CoA) (r) | 3-Oxododecanoyl-CoA + CoA => Acetyl-CoA + Decanoyl-CoA (n-C10:0CoA) | cytosol | 2.3.1.9 | WP_014031442.1 | -
Acetyl-CoA C-acetyltransferase | 2 Acetyl-CoA <=> Acetoacetyl-CoA + CoA | cytosol | 2.3.1.9 | WP_014031442.1 or WP_014033773.1 | -
3-hydroxyacyl-CoA dehydrogenase (acetoacetyl-CoA) | Acetoacetyl-CoA + H+ + NADH <=> (S)-3-Hydroxybutanoyl-CoA + NAD+ | cytosol | 1.1.1.35 | WP_014034731.1 | -
3-hydroxyacyl-CoA dehydratase (3-hydroxybutanoyl-CoA) | (S)-3-Hydroxybutanoyl-CoA <=> Crotonoyl-CoA + H2O | cytosol | 4.2.1.55 | WP_014032763.1 | -
Acyl-CoA dehydrogenase (butanoyl-CoA) | Butanoyl-CoA + FAD <=> Crotonoyl-CoA + FADH2 | cytosol | 1.3.99.3 | WP_014032090.1 | -
Acetyl-CoA C-acyltransferase (butanoyl-CoA) (r) | Acetyl-CoA + Butanoyl-CoA <=> 3-Oxohexanoyl-CoA + CoA | cytosol | 2.3.1.9 | WP_014031442.1 | -
3-hydroxyacyl-CoA dehydrogenase (3-oxohexanoyl-CoA) | 3-Oxohexanoyl-CoA + H+ + NADH <=> (S)-3-Hydroxyhexanoyl-CoA + NAD+ | cytosol | 1.1.1.35 | WP_014031440.1 or WP_014034731.1 | -
3-hydroxyacyl-CoA dehydratase (3-hydroxyhexanoyl-CoA) | (S)-3-Hydroxyhexanoyl-CoA <=> H2O + Trans-Hex-2-enoyl-CoA | cytosol | 4.2.1.74 | WP_014032763.1 | -
Acyl-CoA dehydrogenase (hexanoyl-CoA) | FAD + Hexanoyl-CoA (n-C6:0CoA) <=> FADH2 + Trans-Hex-2-enoyl-CoA | cytosol | 1.3.99.3 | WP_014032090.1 | -
Acetyl-CoA C-acyltransferase (hexanoyl-CoA) (r) | Acetyl-CoA + Hexanoyl-CoA (n-C6:0CoA) <=> 3-Oxooctanoyl-CoA + CoA | cytosol | 2.3.1.9 | WP_014031442.1 | -
3-hydroxyacyl-CoA dehydrogenase (3-oxooctanoyl-CoA) | 3-Oxooctanoyl-CoA + H+ + NADH <=> (S)-3-Hydroxyoctanoyl-CoA + NAD+ | cytosol | 1.1.1.35 | WP_014031440.1 or WP_014034731.1 | -
3-hydroxyacyl-CoA dehydratase (3-hydroxyoctanoyl-CoA) | (S)-3-Hydroxyoctanoyl-CoA <=> H2O + Trans-Oct-2-enoyl-CoA | cytosol | 4.2.1.74 | WP_014032763.1 | -
Acyl-CoA dehydrogenase (octanoyl-CoA) | FAD + Octanoyl-CoA (n-C8:0CoA) <=> FADH2 + Trans-Oct-2-enoyl-CoA | cytosol | 1.3.99.3 | WP_014032090.1 | -
Acetyl-CoA C-acyltransferase (octanoyl-CoA) (r) | Acetyl-CoA + Octanoyl-CoA (n-C8:0CoA) <=> 3-Oxodecanoyl-CoA + CoA | cytosol | 2.3.1.9 | WP_014031442.1 | -
3-hydroxyacyl-CoA dehydrogenase (3-oxodecanoyl-CoA) | 3-Oxodecanoyl-CoA + H+ + NADH <=> (S)-3-Hydroxydecanoyl-CoA + NAD+ | cytosol | 1.1.1.35 | WP_014031440.1 or WP_014034731.1 | -
3-hydroxyacyl-CoA dehydratase (3-hydroxydecanoyl-CoA) | (S)-3-Hydroxydecanoyl-CoA <=> Trans-Dec-2-enoyl-CoA + H2O | cytosol | 4.2.1.74 | WP_014032763.1 | -
Acyl-CoA dehydrogenase (decanoyl-CoA) | Decanoyl-CoA (n-C10:0CoA) + FAD <=> Trans-Dec-2-enoyl-CoA + FADH2 | cytosol | 1.3.99.3 | WP_014032090.1 | -
Acetyl-CoA C-acyltransferase (dodecanoyl-CoA) (r) | Acetyl-CoA + Dodecanoyl-CoA (n-C12:0CoA) <=> 3-Oxotetradecanoyl-CoA + CoA | cytosol | 2.3.1.9 | WP_014031442.1 | -
3-hydroxyacyl-CoA dehydrogenase (3-oxotetradecanoyl-CoA) | 3-Oxotetradecanoyl-CoA + H+ + NADH <=> (S)-3-Hydroxytetradecanoyl-CoA + NAD+ | cytosol | 1.1.1.35 | WP_014031440.1 or WP_014034731.1 | -
3-hydroxyacyl-CoA dehydratase (3-hydroxytetradecanoyl-CoA) | (S)-3-Hydroxytetradecanoyl-CoA <=> H2O + Trans-Tetradec-2-enoyl-CoA | cytosol | 4.2.1.74 | WP_014032763.1 | -
Acyl-CoA dehydrogenase (tetradecanoyl-CoA) | FAD + Tetradecanoyl-CoA (n-C14:0CoA) <=> FADH2 + Trans-Tetradec-2-enoyl-CoA | cytosol | 1.3.99.3 | WP_014032090.1 | -
3-cis-2-trans-enoyl-CoA isomerase | Tetradecenoyl-CoA (n-C14:1CoA) <=> Trans-Tetradec-2-enoyl-CoA | cytosol | 5.3.3.8 | WP_014032763.1 | -
Acetyl-CoA C-acyltransferase (tetradecanoyl-CoA) (r) | Acetyl-CoA + Tetradecanoyl-CoA (n-C14:0CoA) <=> 3-Oxohexadecanoyl-CoA + CoA | cytosol | 2.3.1.9 | WP_014031442.1 | -
3-hydroxyacyl-CoA dehydrogenase (3-oxohexadecanoyl-CoA) | 3-Oxohexadecanoyl-CoA + H+ + NADH <=> (S)-3-Hydroxyhexadecanoyl-CoA + NAD+ | cytosol | 1.1.1.35 | WP_014031440.1 or WP_014034731.1 | -
3-hydroxyacyl-CoA dehydratase (3-hydroxyhexadecanoyl-CoA) | (S)-3-Hydroxyhexadecanoyl-CoA <=> H2O + Trans-Hexadec-2-enoyl-CoA | cytosol | 4.2.1.74 | WP_014032763.1 | -
Acyl-CoA dehydrogenase (hexadecanoyl-CoA) | FAD + Palmitoyl-CoA (n-C16:0CoA) <=> FADH2 + Trans-Hexadec-2-enoyl-CoA | cytosol | 1.3.99.3 | WP_014032090.1 | -
3-cis-2-trans-enoyl-CoA isomerase | Hexadecenoyl-CoA (n-C16:1CoA) <=> Trans-Hexadec-2-enoyl-CoA | cytosol | 5.3.3.8 | WP_014032763.1 | -
Acetyl-CoA acyltransferase (hexadecanoyl-CoA), (r) | 3-Oxooctadecanoyl-CoA + CoA <=> Acetyl-CoA + Palmitoyl-CoA (n-C16:0CoA) | cytosol | - | - | -
Acetyl-CoA carboxylase | Acetyl-CoA + ATP + Bicarbonate => ADP + H+ + Malonyl-CoA + Phosphate | cytosol | 6.4.1.2 | (WP_014031583.1 and WP_014031585.1) or (WP_014032591.1 and WP_014032592.1 and WP_014033359.1 and WP_014033564.1) | -
Malonyl-CoA-ACP transacylase | Acyl carrier protein + Malonyl-CoA <=> CoA + Malonyl-[acyl-carrier protein] | cytosol | 2.3.1.86 | WP_014033216.1 | -
Beta-ketoacyl-ACP synthase | Acetyl-ACP + H+ + Malonyl-[acyl-carrier protein] => Acyl carrier protein + Acetoacetyl-ACP + CO2 | cytosol | 2.3.1.86 | WP_014032532.1 or WP_014032590.1 or (WP_014032051.1 and WP_014032532.1) | -
Acetyl-CoA ACP transacylase | Acyl carrier protein + Acetyl-CoA <=> Acetyl-ACP + CoA | cytosol | 2.3.1.86 | WP_014032051.1 or WP_014032532.1 or WP_014032590.1 or WP_014033515.1 or (WP_009778413.1 and WP_014033515.1) | -
Beta-ketoacyl-ACP synthase (2) | Acetyl-CoA + H+ + Malonyl-[acyl-carrier protein] => Acetoacetyl-ACP + CO2 + CoA | cytosol | 2.3.1.180 | WP_014032532.1 or WP_014032590.1 or WP_014033515.1 or (WP_014032051.1 and WP_014032532.1) | -
3-hydroxy-myristoyl-ACP synthesis | Dodecanoyl-ACP (n-C12:0ACP) + 2 H+ + Malonyl-[acyl-carrier protein] + NADPH => (R)-3-Hydroxytetradecanoyl-[acyl-carrier protein] + Acyl carrier protein + CO2 + NADP+ | cytosol | - | (WP_014032532.1 and WP_014032887.1) or (WP_014031792.1 and WP_014032051.1 and WP_014032532.1) or (WP_014032051.1 and WP_014032063.1 and WP_014032532.1) or (WP_014032051.1 and WP_014032532.1 and WP_014034409.1) | -
Malonyl-ACP decarboxylase | H+ + Malonyl-[acyl-carrier protein] => Acetyl-ACP + CO2 | cytosol | 4.1.1.87 | WP_014032532.1 or WP_014032590.1 | -
Acyl-CoA dehydrogenase (dodecanoyl-CoA) | Dodecanoyl-CoA (n-C12:0CoA) + FAD => Trans-Dodec-2-enoyl-CoA + FADH2 | cytosol | 1.3.99.3 | WP_014032090.1 | -
3-hydroxyacyl-CoA dehydratase (3-hydroxydodecanoyl-CoA) | (S)-3-Hydroxydodecanoyl-CoA <=> Trans-Dodec-2-enoyl-CoA + H2O | cytosol | 4.2.1.74 | WP_014032763.1 | -
Acyl-CoA dehydrogenase (octadecanoyl-CoA) | FAD + Stearoyl-CoA (n-C18:0CoA) <=> FADH2 + Trans-Octadec-2-enoyl-CoA | cytosol | - | WP_014032090.1 | -
3-cis-2-trans-enoyl-CoA isomerase | Octadecenoyl-CoA (n-C18:1CoA) <=> Trans-Octadec-2-enoyl-CoA | cytosol | 5.3.3.8 | WP_014032763.1 | -
3-hydroxyacyl-CoA dehydratase (3-hydroxyoctadecanoyl-CoA) | (S)-3-Hydroxyoctadecanoyl-CoA <=> H2O + Trans-Octadec-2-enoyl-CoA | cytosol | 4.2.1.134 | WP_014032763.1 | -
3-hydroxyacyl-CoA dehydrogenase (3-oxododecanoyl-CoA) | 3-Oxododecanoyl-CoA + H+ + NADH <=> (S)-3-Hydroxydodecanoyl-CoA + NAD+ | cytosol | 1.1.1.35 | WP_014031440.1 or WP_014034731.1 | -
3-hydroxyacyl-CoA dehydrogenase (3-oxooctadecanoyl-CoA), peroxisomal | 3-Oxooctadecanoyl-CoA + H+ + NADH <=> (S)-3-Hydroxyoctadecanoyl-CoA + NAD+ | cytosol | 1.1.1.35 | WP_014034731.1 | -

Genes: WP_014031442.1, WP_014033773.1, WP_014031583.1, WP_014031585.1, WP_014032591.1, WP_014032592.1, WP_014033359.1, WP_014033564.1, WP_014032090.1, WP_014032051.1, WP_014032532.1, WP_014032590.1, WP_014033515.1, WP_009778413.1, WP_014032763.1, WP_014034731.1, WP_014031440.1, WP_014032887.1, WP_014031792.1, WP_014032063.1, WP_014034409.1, WP_014033216.1

Subsystem: Membrane Lipid Metabolism